L-alanine degradation via transaminase pathway in Monilinia vaccinii-corymbosi

Class: Amino-acid degradation. Proteins placed by automatic annotation (unreviewed entries).

Other members. Genes: DSL72_007281 (A0A8A3PMU0)
